Cellular respiration > oxidative phosphorylation > NADH dehydrogenase complex > non-core modules > component CAL
Physcomitrium patens, MapMan bin assignment (PLAZA 5.0)

Identifier: 2.4.1.4.11
Parent bin: Cellular respiration > oxidative phosphorylation > NADH dehydrogenase complex > non-core modules

Genes assigned to this bin (2):
- LOC112282652 (gamma carbonic anhydrase-like 2, mitochondrial)
- LOC112284516 (gamma carbonic anhydrase-like 2, mitochondrial)
